# Chromatin organisation > nucleosome remodeling > other chromatin remodeling activities > Rad54-like group > chromatin remodeling factor (ATRX)

Organism: Aegilops tauschii
Source: MapMan bin assignment (PLAZA 5.0)

Genes assigned to this bin (1):
- AET1Gv20369800

Identifier: 12.4.8.1.2
Parent bin: Chromatin organisation > nucleosome remodeling > other chromatin remodeling activities > Rad54-like group
